Purine metabolism - Arcobacter defluvii
KEGG pathway adz00230
Organism: Arcobacter defluvii (Prokaryotes > Bacteria > Campylobacterota > Arcobacter)
The steps and any description are KEGG's general ones. This genome's genes are matched to them by orthology.
Class: Metabolism > Nucleotide metabolism

[Adenine ribonucleotide degradation, AMP => Urate (module M00958, complete in this genome)]
1) AMP => IMP. Reaction R00181. No gene is listed for this step.
2) IMP => Inosine. IMP + H2O <=> Inosine + Orthophosphate (R01126, EC 3.1.3.5). Catalysed by 5'-nucleotidase: ADFLV_2145; 5'/3'-nucleotidase: umpG (ADFLV_2895).
3) From the substrate of step 1: AMP => Adenosine. AMP + H2O <=> Adenosine + Orthophosphate (R00183, EC 3.1.3.5). Catalysed by 5'-nucleotidase: ADFLV_2145; 5'/3'-nucleotidase: umpG.
4) Adenosine => Inosine. Adenosine + H2O <=> Inosine + Ammonia (R01560, EC 3.5.4.4). Catalysed by purine-nucleoside/S-methyl-5'-thioadenosine phosphorylase / adenosine deaminase: ADFLV_1471.
5) Inosine <=> Hypoxanthine. Inosine + Orthophosphate <=> Hypoxanthine + alpha-D-Ribose 1-phosphate (R01863, EC 2.4.2.1). Catalysed by purine-nucleoside/S-methyl-5'-thioadenosine phosphorylase / adenosine deaminase: ADFLV_1471; purine/pyrimidine-nucleoside phosphorylase: ADFLV_0887, ADFLV_1876.
6) Hypoxanthine => Xanthine. Hypoxanthine + NAD+ + H2O <=> Xanthine + NADH + H+ (R01768, EC 1.17.1.4). Catalysed by xanthine dehydrogenase small subunit: xdeA (ADFLV_0980); xanthine dehydrogenase large subunit: xdeB (ADFLV_0981).
7) Xanthine => Urate. Xanthine + NAD+ + H2O <=> Urate + NADH + H+ (R02103, EC 1.17.1.4). Catalysed by xanthine dehydrogenase small subunit: xdeA; xanthine dehydrogenase large subunit: xdeB.

[Guanine ribonucleotide biosynthesis, IMP => GDP,GTP (module M00050, complete in this genome)]
1) IMP => Xanthosine 5'-phosphate. IMP + NAD+ + H2O <=> Xanthosine 5'-phosphate + NADH + H+ (R01130, EC 1.1.1.205). Catalysed by IMP dehydrogenase: guaB (ADFLV_1818).
2) Xanthosine 5'-phosphate => GMP. ATP + Xanthosine 5'-phosphate + Ammonia <=> AMP + Diphosphate + GMP (R01230, EC 6.3.5.2). Catalysed by GMP synthase (glutamine-hydrolysing): guaA (ADFLV_1094), ADFLV_1147. Alternatively: ATP + Xanthosine 5'-phosphate + L-Glutamine + H2O <=> AMP + Diphosphate + GMP + L-Glutamate (R01231, EC 6.3.5.2). Catalysed by GMP synthase (glutamine-hydrolysing): guaA, ADFLV_1147.
3) GMP <=> GDP. ATP + GMP <=> ADP + GDP (R00332, EC 2.7.4.8). Catalysed by guanylate kinase: gmk (ADFLV_0677).
4) GDP <=> GTP. ATP + GDP <=> ADP + GTP (R00330, EC 2.7.4.6). Catalysed by nucleoside-diphosphate kinase: ndk (ADFLV_0422).

[Adenine ribonucleotide biosynthesis, IMP => ADP,ATP (module M00049, complete in this genome)]
1) IMP => N6-(1,2-Dicarboxyethyl)-AMP. GTP + IMP + L-Aspartate <=> GDP + Orthophosphate + N6-(1,2-Dicarboxyethyl)-AMP (R01135, EC 6.3.4.4). Catalysed by adenylosuccinate synthase: purA (ADFLV_0196).
2) N6-(1,2-Dicarboxyethyl)-AMP => AMP. N6-(1,2-Dicarboxyethyl)-AMP <=> Fumarate + AMP (R01083, EC 4.3.2.2). Catalysed by adenylosuccinate lyase: purB (ADFLV_0088).
3) AMP <=> ADP. ATP + AMP <=> 2 ADP (R00127, EC 2.7.4.3). Catalysed by adenylate kinase: adkII (ADFLV_0933), adk (ADFLV_0934).
4) ADP <=> ATP. ATP + NDP <=> ADP + Nucleoside triphosphate (R00331, EC 2.7.4.6). Catalysed by nucleoside-diphosphate kinase: ndk.

[Deoxyribonucleotide biosynthesis, ADP/GDP/CDP/UDP => dATP/dGTP/dCTP/dUTP (module M00053, complete in this genome)]
1) ADP => dADP. dADP + Thioredoxin disulfide + H2O <=> Thioredoxin + ADP (R02017, EC 1.17.4.1). Catalysed by ribonucleoside-diphosphate reductase alpha chain: nrdA (ADFLV_0089); ribonucleoside-diphosphate reductase beta chain: nrdB (ADFLV_0090).
2) dADP <=> dATP. ATP + dADP <=> ADP + dATP (R01137, EC 2.7.4.6). Catalysed by nucleoside-diphosphate kinase: ndk.
3) New starting compound: GDP => dGDP. dGDP + Thioredoxin disulfide + H2O <=> GDP + Thioredoxin (R02019, EC 1.17.4.1). Catalysed by ribonucleoside-diphosphate reductase alpha chain: nrdA; ribonucleoside-diphosphate reductase beta chain: nrdB.
4) dGDP <=> dGTP. ATP + dGDP <=> ADP + dGTP (R01857, EC 2.7.4.6). Catalysed by nucleoside-diphosphate kinase: ndk.
5) New starting compound: CDP => dCDP. dCDP + Thioredoxin disulfide + H2O <=> Thioredoxin + CDP (R02024, EC 1.17.4.1). Catalysed by ribonucleoside-diphosphate reductase alpha chain: nrdA; ribonucleoside-diphosphate reductase beta chain: nrdB.
6) dCDP => dCTP. ATP + dCDP <=> ADP + dCTP (R02326, EC 2.7.4.6). Catalysed by nucleoside-diphosphate kinase: ndk.
7) New starting compound: UDP => dUDP. dUDP + Thioredoxin disulfide + H2O <=> Thioredoxin + UDP (R02018, EC 1.17.4.1). Catalysed by ribonucleoside-diphosphate reductase alpha chain: nrdA; ribonucleoside-diphosphate reductase beta chain: nrdB.
8) dUDP => dUTP. ATP + dUDP <=> ADP + dUTP (R02331, EC 2.7.4.6). Catalysed by nucleoside-diphosphate kinase: ndk.

[Guanine ribonucleotide degradation, GMP => Urate (module M00959, complete in this genome)]
1) GMP => Guanosine. GMP + H2O <=> Guanosine + Orthophosphate (R01227, EC 3.1.3.5). Catalysed by 5'-nucleotidase: ADFLV_2145; 5'/3'-nucleotidase: umpG.
2) Guanosine <=> Guanine. Guanosine + Orthophosphate <=> Guanine + alpha-D-Ribose 1-phosphate (R02147, EC 2.4.2.1). Catalysed by purine-nucleoside/S-methyl-5'-thioadenosine phosphorylase / adenosine deaminase: ADFLV_1471; purine/pyrimidine-nucleoside phosphorylase: ADFLV_0887, ADFLV_1876.
3) Guanine => Xanthine. Guanine + H2O <=> Xanthine + Ammonia (R01676, EC 3.5.4.3). Catalysed by guanine deaminase: guaD (ADFLV_0968).
4) Xanthine => Urate. Reaction R02103 (xdeA, xdeB), as in step 7 of module M00958.

[De novo purine biosynthesis, PRPP + glutamine => IMP (module M00048, partly present)]
1) 5-Phospho-alpha-D-ribose 1-diphosphate + L-Glutamine => 5-Phosphoribosylamine. 5-Phosphoribosylamine + Diphosphate + L-Glutamate <=> L-Glutamine + 5-Phospho-alpha-D-ribose 1-diphosphate + H2O (R01072, EC 2.4.2.14). Catalysed by amidophosphoribosyltransferase: purF (ADFLV_2710).
2) 5-Phosphoribosylamine => 5'-Phosphoribosylglycinamide. ATP + 5-Phosphoribosylamine + Glycine <=> ADP + Orthophosphate + 5'-Phosphoribosylglycinamide (R04144, EC 6.3.4.13). Catalysed by phosphoribosylamine---glycine ligase: purD (ADFLV_1548).
3) 5'-Phosphoribosylglycinamide => 5'-Phosphoribosyl-N-formylglycinamide. 10-Formyltetrahydrofolate + 5'-Phosphoribosylglycinamide <=> Tetrahydrofolate + 5'-Phosphoribosyl-N-formylglycinamide (R04325, EC 2.1.2.2). Catalysed by phosphoribosylglycinamide formyltransferase 1: purN (ADFLV_3002). Alternatively: Formate + ATP + 5'-Phosphoribosylglycinamide <=> ADP + Orthophosphate + 5'-Phosphoribosyl-N-formylglycinamide (R06974, EC 6.3.1.21). Catalysed by phosphoribosylglycinamide formyltransferase 2: purT (ADFLV_0182).
4) 5'-Phosphoribosyl-N-formylglycinamide => 2-(Formamido)-N1-(5'-phosphoribosyl)acetamidine. ATP + 5'-Phosphoribosyl-N-formylglycinamide + L-Glutamine + H2O <=> ADP + Orthophosphate + 2-(Formamido)-N1-(5'-phosphoribosyl)acetamidine + L-Glutamate (R04463, EC 6.3.5.3). Catalysed by phosphoribosylformylglycinamidine synthase subunit PurS: purS (ADFLV_2743); phosphoribosylformylglycinamidine synthase subunit PurQ / glutaminase: purQ (ADFLV_2742); phosphoribosylformylglycinamidine synthase subunit PurL: purL (ADFLV_2186).
5) 2-(Formamido)-N1-(5'-phosphoribosyl)acetamidine => Aminoimidazole ribotide. ATP + 2-(Formamido)-N1-(5'-phosphoribosyl)acetamidine <=> ADP + Orthophosphate + Aminoimidazole ribotide (R04208, EC 6.3.3.1). Catalysed by phosphoribosylformylglycinamidine cyclo-ligase: purM (ADFLV_0187).
6) Aminoimidazole ribotide => 5-Carboxyamino-1-(5-phospho-D-ribosyl)imidazole. Reaction R07404. No gene is listed for this step.
7) 5-Carboxyamino-1-(5-phospho-D-ribosyl)imidazole <=> 1-(5-Phospho-D-ribosyl)-5-amino-4-imidazolecarboxylate (R07405, EC 5.4.99.18). Catalysed by 5-(carboxyamino)imidazole ribonucleotide mutase: purE2 (ADFLV_2525).
8) 1-(5-Phospho-D-ribosyl)-5-amino-4-imidazolecarboxylate <=> 1-(5'-Phosphoribosyl)-5-amino-4-(N-succinocarboxamide)-imidazole. ATP + 1-(5-Phospho-D-ribosyl)-5-amino-4-imidazolecarboxylate + L-Aspartate <=> ADP + Orthophosphate + 1-(5'-Phosphoribosyl)-5-amino-4-(N-succinocarboxamide)-imidazole (R04591, EC 6.3.2.6). Catalysed by phosphoribosylaminoimidazole-succinocarboxamide synthase: purC (ADFLV_2744).
9) 1-(5'-Phosphoribosyl)-5-amino-4-(N-succinocarboxamide)-imidazole <=> 1-(5'-Phosphoribosyl)-5-amino-4-imidazolecarboxamide. 1-(5'-Phosphoribosyl)-5-amino-4-(N-succinocarboxamide)-imidazole <=> Fumarate + 1-(5'-Phosphoribosyl)-5-amino-4-imidazolecarboxamide (R04559, EC 4.3.2.2). Catalysed by adenylosuccinate lyase: purB.
10) 1-(5'-Phosphoribosyl)-5-amino-4-imidazolecarboxamide => 1-(5'-Phosphoribosyl)-5-formamido-4-imidazolecarboxamide. 10-Formyltetrahydrofolate + 1-(5'-Phosphoribosyl)-5-amino-4-imidazolecarboxamide <=> Tetrahydrofolate + 1-(5'-Phosphoribosyl)-5-formamido-4-imidazolecarboxamide (R04560, EC 2.1.2.3). Catalysed by phosphoribosylaminoimidazolecarboxamide formyltransferase / IMP cyclohydrolase: purH (ADFLV_2184).
11) 1-(5'-Phosphoribosyl)-5-formamido-4-imidazolecarboxamide <=> IMP. IMP + H2O <=> 1-(5'-Phosphoribosyl)-5-formamido-4-imidazolecarboxamide (R01127, EC 3.5.4.10). Catalysed by phosphoribosylaminoimidazolecarboxamide formyltransferase / IMP cyclohydrolase: purH.

[Purine degradation, xanthine => urea (module M00546, partly present)]
1) Xanthine => Urate. Reaction R02103 (xdeA, xdeB), as in step 7 of module M00958.
2) Urate => 5-Hydroxyisourate. Reaction R02106 or R09514. No gene is listed for this step.
3) 5-Hydroxyisourate => 5-Hydroxy-2-oxo-4-ureido-2,5-dihydro-1H-imidazole-5-carboxylate. 5-Hydroxyisourate + H2O <=> 5-Hydroxy-2-oxo-4-ureido-2,5-dihydro-1H-imidazole-5-carboxylate (R06601, EC 3.5.2.17). Catalysed by 5-hydroxyisourate hydrolase: pucM (ADFLV_0975).
4) 5-Hydroxy-2-oxo-4-ureido-2,5-dihydro-1H-imidazole-5-carboxylate => (S)-Allantoin. 5-Hydroxy-2-oxo-4-ureido-2,5-dihydro-1H-imidazole-5-carboxylate <=> (S)-Allantoin + CO2 (R06604, EC 4.1.1.97). Catalysed by 2-oxo-4-hydroxy-4-carboxy-5-ureidoimidazoline decarboxylase: pucL (ADFLV_0971).
5) (S)-Allantoin <=> Allantoate. (S)-Allantoin + H2O <=> Allantoate (R02425, EC 3.5.2.5). Catalysed by allantoinase: puuE (ADFLV_0970).
6) Allantoate <=> Urea. Allantoate + H2O <=> (S)-Ureidoglycolate + Urea (R02422, EC 3.5.3.4). Catalysed by allantoicase: puuF (ADFLV_0972).

[Further reactions]
D-Ribose 5-phosphate => 5-Phospho-alpha-D-ribose 1-diphosphate. ATP + D-Ribose 5-phosphate <=> AMP + 5-Phospho-alpha-D-ribose 1-diphosphate (R01049, EC 2.7.6.1). Catalysed by ribose-phosphate pyrophosphokinase: prs (ADFLV_0629).
1-(5'-Phosphoribosyl)-5-amino-4-imidazolecarboxamide <=> 5-Amino-4-imidazolecarboxyamide. 1-(5'-Phosphoribosyl)-5-amino-4-imidazolecarboxamide + Diphosphate <=> 5-Amino-4-imidazolecarboxyamide + 5-Phospho-alpha-D-ribose 1-diphosphate (R04378, EC 2.4.2.7). Catalysed by adenine phosphoribosyltransferase: apt (ADFLV_0843).
dAMP <=> dADP. ATP + dAMP <=> ADP + dADP (R01547, EC 2.7.4.3). Catalysed by adenylate kinase: adkII, adk.
dAMP <=> Deoxyadenosine. dAMP + H2O <=> Deoxyadenosine + Orthophosphate (R02088, EC 3.1.3.5). Catalysed by 5'-nucleotidase: ADFLV_2145; 5'/3'-nucleotidase: umpG.
AMP <=> Adenine. AMP + Diphosphate <=> Adenine + 5-Phospho-alpha-D-ribose 1-diphosphate (R00190, EC 2.4.2.7). Catalysed by adenine phosphoribosyltransferase: apt.
Adenosine <=> Adenine. Adenosine + Orthophosphate <=> Adenine + alpha-D-Ribose 1-phosphate (R01561, EC 2.4.2.1). Catalysed by purine-nucleoside/S-methyl-5'-thioadenosine phosphorylase / adenosine deaminase: ADFLV_1471; purine/pyrimidine-nucleoside phosphorylase: ADFLV_0887, ADFLV_1876.
Xanthine => Xanthosine 5'-phosphate. Xanthosine 5'-phosphate + Diphosphate <=> Xanthine + 5-Phospho-alpha-D-ribose 1-diphosphate (R02142, EC 2.4.2.22). Catalysed by xanthine phosphoribosyltransferase: ADFLV_1011.
Xanthosine 5'-phosphate => Xanthosine. Xanthosine 5'-phosphate + H2O <=> Xanthosine + Orthophosphate (R02719, EC 3.1.3.5). Catalysed by 5'-nucleotidase: ADFLV_2145; 5'/3'-nucleotidase: umpG.
Xanthosine <=> Xanthine. Xanthosine + Orthophosphate <=> Xanthine + alpha-D-Ribose 1-phosphate (R02297, EC 2.4.2.1). Catalysed by purine/pyrimidine-nucleoside phosphorylase: ADFLV_0887, ADFLV_1876.
(S)-Ureidoglycolate <=> Urea + Glyoxylate. (S)-Ureidoglycolate <=> Glyoxylate + Urea (R00776, EC 4.3.2.3). Catalysed by ureidoglycolate lyase: allA1 (ADFLV_0960), allA2 (ADFLV_0973).
Urea => HCO3- + Ammonia. Urea + 2 H2O <=> HCO3- + 2 Ammonia (R13420, EC 3.5.1.5). Catalysed by urease subunit alpha: ureB (ADFLV_0984); urease subunit gamma/beta: ureA (ADFLV_0983).
Oxamate => Oxalate + Ammonia. Oxamate + H2O <=> Oxalate + Ammonia (R11617, EC 3.5.1.126). Catalysed by oxamate amidohydrolase: ggt (ADFLV_0956).
ADP => P1,P4-Bis(5'-adenosyl)tetraphosphate. ADP + ATP <=> Orthophosphate + P1,P4-Bis(5'-adenosyl)tetraphosphate (R00126, EC 2.7.7.53). Catalysed by ATP adenylyltransferase: ADFLV_0900.
ATP => 3',5'-Cyclic AMP. ATP <=> 3',5'-Cyclic AMP + Diphosphate (R00089, EC 4.6.1.1). Catalysed by adenylate cyclase: ADFLV_0096.
ATP => dATP. ATP + Formate <=> dATP + CO2 + H2O (R11634, EC 1.1.98.6). Catalysed by ribonucleoside-triphosphate reductase (formate): nrdD2 (ADFLV_1626).
Guanine => GMP. GMP + Diphosphate <=> Guanine + 5-Phospho-alpha-D-ribose 1-diphosphate (R01229, EC 2.4.2.22). Catalysed by xanthine phosphoribosyltransferase: ADFLV_1011.
dGTP => dGMP. dGTP + H2O <=> dGMP + Diphosphate (R01855, EC 3.6.1.-). Catalysed by XTP/dITP diphosphohydrolase: ADFLV_0724.
dGMP <=> Deoxyguanosine. dGMP + H2O <=> Deoxyguanosine + Orthophosphate (R01968, EC 3.1.3.5). Catalysed by 5'-nucleotidase: ADFLV_2145; 5'/3'-nucleotidase: umpG.
dGMP <=> dGDP. ATP + dGMP <=> ADP + dGDP (R02090, EC 2.7.4.8). Catalysed by guanylate kinase: gmk.
N6-Succino-2-amino-2'-deoxyadenylate => dZMP. N6-Succino-2-amino-2'-deoxyadenylate <=> dZMP + Fumarate (R12851, EC 4.3.2.2). Catalysed by adenylosuccinate lyase: purB.
dZMP => dZDP. dZMP + ATP <=> dZDP + ADP (R12852, EC 2.7.4.8). Catalysed by guanylate kinase: gmk.
dZDP => dZTP. dZDP + ATP <=> dZTP + ADP (R12853, EC 2.7.4.6). Catalysed by nucleoside-diphosphate kinase: ndk.
GTP => Guanosine 3'-diphosphate 5'-triphosphate. ATP + GTP <=> AMP + Guanosine 3'-diphosphate 5'-triphosphate (R00429, EC 2.7.6.5). Catalysed by GTP diphosphokinase / guanosine-3',5'-bis(diphosphate) 3'-diphosphatase: spoT (ADFLV_0798).
Guanosine 3'-diphosphate 5'-triphosphate <=> Guanosine 3',5'-bis(diphosphate). Guanosine 3'-diphosphate 5'-triphosphate + H2O <=> Guanosine 3',5'-bis(diphosphate) + Orthophosphate (R03409, EC 3.6.1.11, 3.6.1.40). Catalysed by exopolyphosphatase / guanosine-5'-triphosphate,3'-diphosphate pyrophosphatase: ADFLV_1538, gppA (ADFLV_2393).
Guanosine 3',5'-bis(diphosphate) <=> GDP. Guanosine 3',5'-bis(diphosphate) + H2O <=> GDP + Diphosphate (R00336, EC 3.1.7.2). Catalysed by GTP diphosphokinase / guanosine-3',5'-bis(diphosphate) 3'-diphosphatase: spoT; guanosine-3',5'-bis(diphosphate) 3'-pyrophosphohydrolase: ADFLV_1027.
GTP => 3',5'-Cyclic GMP. GTP <=> 3',5'-Cyclic GMP + Diphosphate (R00434, EC 4.6.1.1). Catalysed by adenylate cyclase: ADFLV_0096.
GTP => dGTP. GTP + Formate <=> dGTP + CO2 + H2O (R11633, EC 1.1.98.6). Catalysed by ribonucleoside-triphosphate reductase (formate): nrdD2.
IDP <=> ITP. ATP + IDP <=> ADP + ITP (R00722, EC 2.7.4.6). Catalysed by nucleoside-diphosphate kinase: ndk.
ITP => IMP. ITP + H2O <=> IMP + Diphosphate (R00720, EC 3.6.1.66). Catalysed by XTP/dITP diphosphohydrolase: ADFLV_0724.
alpha-D-Ribose 1-phosphate <=> D-Ribose 5-phosphate (R01057, EC 5.4.2.2). Catalysed by phosphomannomutase / phosphoglucomutase: ADFLV_1003, ADFLV_2332.
XTP => Xanthosine 5'-phosphate. XTP + H2O <=> Xanthosine 5'-phosphate + Diphosphate (R02720, EC 3.6.1.66). Catalysed by XTP/dITP diphosphohydrolase: ADFLV_0724.
dIDP <=> dITP. ATP + dIDP <=> ADP + dITP (R03530, EC 2.7.4.6). Catalysed by nucleoside-diphosphate kinase: ndk.
dITP => 2'-Deoxyinosine 5'-phosphate. dITP + H2O <=> 2'-Deoxyinosine 5'-phosphate + Diphosphate (R03531, EC 3.6.1.66). Catalysed by XTP/dITP diphosphohydrolase: ADFLV_0724.
2',3'-Cyclic AMP => 3'-AMP. 2',3'-Cyclic AMP + H2O <=> 3'-AMP (R03537, EC 3.1.4.16). Catalysed by 2',3'-cyclic-nucleotide 2'-phosphodiesterase: ADFLV_0570.
3'-AMP => Adenosine. 3'-AMP + H2O <=> Adenosine + Orthophosphate (R01562, EC 3.1.3.6). Catalysed by 5'/3'-nucleotidase: umpG.
2',3'-Cyclic GMP => Guanosine 3'-phosphate. 2',3'-Cyclic GMP + H2O <=> Guanosine 3'-phosphate (R05135, EC 3.1.4.16). Catalysed by 2',3'-cyclic-nucleotide 2'-phosphodiesterase: ADFLV_0570.
Guanosine 3'-phosphate => Guanosine. Guanosine 3'-phosphate + H2O <=> Guanosine + Orthophosphate (R02148, EC 3.1.3.6). Catalysed by 5'/3'-nucleotidase: umpG.
Sulfate => Adenylyl sulfate. ATP + Sulfate <=> Diphosphate + Adenylyl sulfate (R00529, EC 2.7.7.4). Catalysed by sulfate adenylyltransferase subunit 1: cysN (ADFLV_2965); sulfate adenylyltransferase subunit 2: cysD (ADFLV_2964).
Adenylyl sulfate => P1,P4-Bis(5'-adenosyl)tetraphosphate. Adenylyl sulfate + ATP <=> Sulfate + P1,P4-Bis(5'-adenosyl)tetraphosphate (R01618, EC 2.7.7.53). Catalysed by ATP adenylyltransferase: ADFLV_0900.

[Modules complete in this genome]
Adenine ribonucleotide biosynthesis, IMP => ADP,ATP (M00049)
Guanine ribonucleotide biosynthesis, IMP => GDP,GTP (M00050)
Deoxyribonucleotide biosynthesis, ADP/GDP/CDP/UDP => dATP/dGTP/dCTP/dUTP (M00053)
PRPP biosynthesis, ribose-5P => PRPP (M00005)
Guanine ribonucleotide degradation, GMP => Urate (M00959)
Adenine ribonucleotide degradation, AMP => Urate (M00958)
